A KEGG organism pathway
Organism: Kluyvera sp. CRP (Prokaryotes > Bacteria > Enterobacteria > Kluyvera)
Derived from the reference map by orthology, which does not show that the pathway is active here.

[Reactions]
- L-Leucine <=> 4-Methyl-2-oxopentanoate. L-Leucine + 2-Oxoglutarate <=> 4-Methyl-2-oxopentanoate + L-Glutamate (R01090, EC 2.6.1.42). Catalysed by branched-chain amino acid aminotransferase: K7B04_04215.
- Enzyme N6-(dihydrolipoyl)lysine => Enzyme N6-(lipoyl)lysine. Enzyme N6-(dihydrolipoyl)lysine + NAD+ <=> Enzyme N6-(lipoyl)lysine + NADH + H+ (R07618, EC 1.8.1.4). Catalysed by dihydrolipoyl dehydrogenase: lpdA (K7B04_00835).
- 2-Methylbut-2-enoyl-CoA => (2S,3S)-3-Hydroxy-2-methylbutanoyl-CoA. (2S,3S)-3-Hydroxy-2-methylbutanoyl-CoA <=> 2-Methylbut-2-enoyl-CoA + H2O (R04204, EC 4.2.1.17). Catalysed by enoyl-CoA hydratase: K7B04_17180; 3-hydroxyacyl-CoA dehydrogenase / enoyl-CoA hydratase / 3-hydroxybutyryl-CoA epimerase: fadJ (K7B04_22405); 3-hydroxyacyl-CoA dehydrogenase / enoyl-CoA hydratase / 3-hydroxybutyryl-CoA epimerase / enoyl-CoA isomerase: fadB (K7B04_03780).
- (2S,3S)-3-Hydroxy-2-methylbutanoyl-CoA <=> 2-Methylacetoacetyl-CoA. (2S,3S)-3-Hydroxy-2-methylbutanoyl-CoA + NAD+ <=> 2-Methylacetoacetyl-CoA + NADH + H+ (R04203, EC 1.1.1.35). Catalysed by 3-hydroxyacyl-CoA dehydrogenase / enoyl-CoA hydratase / 3-hydroxybutyryl-CoA epimerase: fadJ; 3-hydroxyacyl-CoA dehydrogenase / enoyl-CoA hydratase / 3-hydroxybutyryl-CoA epimerase / enoyl-CoA isomerase: fadB.
- 2-Methylacetoacetyl-CoA => Propanoyl-CoA + Acetyl-CoA. Propanoyl-CoA + Acetyl-CoA <=> CoA + 2-Methylacetoacetyl-CoA (R00927, EC 2.3.1.16). Catalysed by acetyl-CoA acyltransferase: fadI (K7B04_22410), fadA (K7B04_03785).
- Acetyl-CoA <=> Acetoacetyl-CoA. 2 Acetyl-CoA <=> CoA + Acetoacetyl-CoA (R00238, EC 2.3.1.16, 2.3.1.9). Catalysed by acetyl-CoA C-acetyltransferase: K7B04_09505; acetyl-CoA acyltransferase: fadI, fadA.
- 2-Methylprop-2-enoyl-CoA => (S)-3-Hydroxyisobutyryl-CoA. 2-Methylprop-2-enoyl-CoA + H2O <=> (S)-3-Hydroxyisobutyryl-CoA (R04224, EC 4.2.1.17). Catalysed by enoyl-CoA hydratase: K7B04_17180; 3-hydroxyacyl-CoA dehydrogenase / enoyl-CoA hydratase / 3-hydroxybutyryl-CoA epimerase: fadJ; 3-hydroxyacyl-CoA dehydrogenase / enoyl-CoA hydratase / 3-hydroxybutyryl-CoA epimerase / enoyl-CoA isomerase: fadB.
- (S)-3-Hydroxyisobutyrate <=> (S)-Methylmalonate semialdehyde. (S)-3-Hydroxyisobutyrate + NAD+ <=> (S)-Methylmalonate semialdehyde + NADH + H+ (R05066, EC 1.1.1.31). Catalysed by 3-hydroxyisobutyrate dehydrogenase: K7B04_16435.
- 3-Methylcrotonyl-CoA <=> 3-Hydroxyisovaleryl-CoA. 3-Hydroxyisovaleryl-CoA <=> 3-Methylcrotonyl-CoA + H2O (R04137, EC 4.2.1.17). Catalysed by enoyl-CoA hydratase: K7B04_17180; 3-hydroxyacyl-CoA dehydrogenase / enoyl-CoA hydratase / 3-hydroxybutyryl-CoA epimerase: fadJ; 3-hydroxyacyl-CoA dehydrogenase / enoyl-CoA hydratase / 3-hydroxybutyryl-CoA epimerase / enoyl-CoA isomerase: fadB.
- L-Valine <=> 3-Methyl-2-oxobutanoic acid. L-Valine + 2-Oxoglutarate <=> 3-Methyl-2-oxobutanoic acid + L-Glutamate (R01214, EC 2.6.1.42). Catalysed by branched-chain amino acid aminotransferase: K7B04_04215.
- L-Isoleucine <=> (S)-3-Methyl-2-oxopentanoic acid. L-Isoleucine + 2-Oxoglutarate <=> (S)-3-Methyl-2-oxopentanoic acid + L-Glutamate (R02199, EC 2.6.1.42). Catalysed by branched-chain amino acid aminotransferase: K7B04_04215.

[Compounds on the reference map, across all species]
Acetyl-CoA; Thiamin diphosphate; Succinyl-CoA; Propanoyl-CoA; L-Leucine; 3-Methyl-2-oxobutanoic acid; Acetoacetate; L-Valine; 4-Methyl-2-oxopentanoate; Acetoacetyl-CoA; 2-Methyl-3-oxopropanoate; (S)-3-Hydroxy-3-methylglutaryl-CoA; L-Isoleucine; 2-Methylpropanoyl-CoA; (S)-3-Methyl-2-oxopentanoic acid; (S)-Methylmalonyl-CoA; (R)-3-Amino-2-methylpropanoate; (R)-Methylmalonyl-CoA; Methylmalonate; 3-Methylbutanoyl-CoA; 3-Methylcrotonyl-CoA; 3-Methylglutaconyl-CoA; L-3-Aminoisobutanoate; 2-Methylacetoacetyl-CoA; 2-Methylbut-2-enoyl-CoA; 2-Methylprop-2-enoyl-CoA; (2S,3S)-3-Hydroxy-2-methylbutanoyl-CoA; Branched chain fatty acid; 3-Hydroxyisovaleryl-CoA; (S)-3-Hydroxyisobutyryl-CoA; (S)-3-Hydroxyisobutyrate; (S)-Methylmalonate semialdehyde; Enzyme N6-(lipoyl)lysine; Enzyme N6-(dihydrolipoyl)lysine; 3-Methyl-1-hydroxybutyl-ThPP; [Dihydrolipoyllysine-residue (2-methylpropanoyl)transferase] S-(3-methylbutanoyl)dihydrolipoyllysine; 2-Methyl-1-hydroxypropyl-ThPP; [Dihydrolipoyllysine-residue (2-methylpropanoyl)transferase] S-(2-methylpropanoyl)dihydrolipoyllysine; 2-Methyl-1-hydroxybutyl-ThPP; [Dihydrolipoyllysine-residue (2-methylpropanoyl)transferase] S-(2-methylbutanoyl)dihydrolipoyllysine; (S)-2-Methylbutanoyl-CoA; 3-Hydroxyisovalerate

This pathway is Valine, leucine and isoleucine degradation - Kluyvera sp. CRP.
KEGG pathway klu00280
Class: Metabolism > Amino acid metabolism

[Related pathways]
- Citrate cycle (TCA cycle); Pyrimidine metabolism; Valine, leucine and isoleucine biosynthesis; Propanoate metabolism; Terpenoid backbone biosynthesis
